Fatty acid beta-oxidation in Roseococcus suduntuyensis

Class: Lipid metabolism. Proteins placed by automatic annotation (unreviewed entries).

Member: 3-hydroxyacyl-CoA dehydrogenase (EC 1.1.1.35). Genes: GGQ83_001226 (A0A840ABX1)
  a (3S)-3-hydroxyacyl-CoA + NAD(+) = a 3-oxoacyl-CoA + NADH + H(+) [RHEA:22432]
